One subsystem of AGORA2 Pantoea agglomerans 4, a genome-scale metabolic model of Pantoea agglomerans 4, version 2.01: 12 reactions and 7 genes.
Reactions are grouped by the subsystem they have in other AGORA2 strains.

1. Cytosine Deaminase, EC 3.5.4.1
   cytosine + H2O + H+ -> Ammonium + uracil  (cytoplasm)
   Genes: Pantoea_agglomerans_4__.RAST.CDS.3519

2. Pyrimidine-Nucleoside Phosphorylase (Uracil), EC 2.4.2.2, 2.4.2.3
   phosphate + Uridine <-> alpha-D-Ribose 1-phosphate + uracil  (cytoplasm)
   Genes: Pantoea_agglomerans_4__.RAST.CDS.307

3. DUTP Diphosphatase, EC 3.6.1.-, 3.6.1.23, 3.6.1.9
   dUTP + H2O -> dUMP + H+ + Diphosphate  (cytoplasm)
   Genes: Pantoea_agglomerans_4__.RAST.CDS.72

4. 5-Nucleotidase (dUMP), EC 3.1.3.5, 3.1.3.89
   dUMP + H2O -> Deoxyuridine + phosphate  (cytoplasm)
   Genes: Pantoea_agglomerans_4__.RAST.CDS.1065 or Pantoea_agglomerans_4__.RAST.CDS.3034

5. 5-Methylcytosine aminohydrolase, EC 3.5.4.1
   5-Methylcytosine + H2O + H+ -> Ammonium + Thymine  (cytoplasm)
   Genes: Pantoea_agglomerans_4__.RAST.CDS.3519

6. Thymidine Phosphorylase, EC 2.4.2.2, 2.4.2.4
   phosphate + Thymidine <-> 2-Deoxy-D-ribose 1-phosphate + Thymine  (cytoplasm)
   Genes: Pantoea_agglomerans_4__.RAST.CDS.3217

7. 5-Nucleotidase (UMP), EC 3.1.3.5
   H2O + UMP -> phosphate + Uridine  (cytoplasm)
   Genes: Pantoea_agglomerans_4__.RAST.CDS.1065

8. 5-Nucleotidase (dCMP), EC 3.1.3.5, 3.1.3.89
   dCMP + H2O -> Deoxycytidine + phosphate  (cytoplasm)
   Genes: Pantoea_agglomerans_4__.RAST.CDS.1065

9. Deoxycytidine Deaminase, EC 3.5.4.5
   Deoxycytidine + H2O + H+ -> Deoxyuridine + Ammonium  (cytoplasm)
   Genes: Pantoea_agglomerans_4__.RAST.CDS.2632

10. 5-Nucleotidase (CMP), EC 3.1.3.5, 3.1.3.91
   CMP + H2O -> Cytidine + phosphate  (cytoplasm)
   Genes: Pantoea_agglomerans_4__.RAST.CDS.1065

11. Cytidine Deaminase, EC 3.5.4.5
   Cytidine + H2O + H+ -> Ammonium + Uridine  (cytoplasm)
   Genes: Pantoea_agglomerans_4__.RAST.CDS.2632

12. 5-Nucleotidase (dTMP), EC 3.1.3.35, 3.1.3.5, 3.1.3.89
   dTMP + H2O -> phosphate + Thymidine  (cytoplasm)
   Genes: Pantoea_agglomerans_4__.RAST.CDS.1065

Subsystem: Pyrimidine catabolism